Organism: Mus musculus
Source: Rat Genome Database disease ontology annotations
Evidence codes: ISO sequence orthology

Genes annotated directly (1):
- Gba1 (glucosylceramidase beta 1): ISO from CTD; ISO from ClinVar PMID:10079102 | susceptibility, ISO from OMIM

Disease: Gaucher's disease perinatal lethal
A Gaucher's Disease characterized by perinatal lethality and rapid progression of neurological deterioration that has material basis in homozygous or compound heterozygous mutation in the GBA1 gene on chromosome 1q22.
Identifier: DOID:0110960
Synonyms: Gaucher disease, collodion type; Gaucher disease, fetal; GAUCHER DISEASE, PERINATAL LETHAL
Parent terms: is a Gaucher's disease
